Chromatin organisation > post-translational histone modification > histone acetylation > NuA4 histone acetyltransferase complex > helicase component RVB
Populus trichocarpa, MapMan bin assignment (PLAZA 5.0)

Identifier: 12.3.1.1.4
Parent bin: Chromatin organisation > post-translational histone modification > histone acetylation > NuA4 histone acetyltransferase complex

Genes assigned to this bin (4):
LOC18098083, LOC18100100, LOC7468792, LOC7478571
